Organism: Haloflavibacter putidus. Proteins placed by automatic annotation (unreviewed entries).

Member: UDP-3-O-(3-hydroxymyristoyl)glucosamine N-acyltransferase (EC 2.3.1.191). Genes: lpxD (FKR84_06635, A0A507ZPY2)
  a UDP-3-O-[(3R)-3-hydroxyacyl]-alpha-D-glucosamine + a (3R)-hydroxyacyl-[ACP] = a UDP-2-N,3-O-bis[(3R)-3-hydroxyacyl]-alpha-D-glucosamine + holo-[ACP] + H(+) [RHEA:53836]

Pathway: LPS lipid A biosynthesis (bacterial outer membrane biogenesis) in Haloflavibacter putidus.
